EMBL GEMs Azonexus hydrophilus DSM 23864: 4 hydroxyphenylacetate catabolism
Organism: Azonexus hydrophilus DSM 23864
4 reactions and 1 gene.
The model file names no subsystems; reactions are grouped by the subsystem or pathway that their identifiers have in BiGG, VMH, KEGG or MetaCyc, so a group may be only a fragment of its pathway.

1. 3 4 dihydroxyphenylacetate 2 3 dioxygenase (DHPDO), EC 1.13.11.15
   O2 + 3-4-Dihydroxyphenylacetate -> H+ + 2-Hydroxy-5-carboxymethylmuconate-Semialdehyde  (cytosol)

2. 4 carboxy 2 hydroxymuconate 6 semialdehyde dehydrogenase (CMCMSAD), EC 1.2.1.60
   H2O + NAD+ + 2-Hydroxy-5-carboxymethylmuconate-Semialdehyde -> 2 H+ + NADH + 5-Carboxymethyl-2-hydroxymuconate  (cytosol)

3. 5 carboxymethyl 2 hydroxymuconate delta isomerase (CMHMI), EC 5.3.3.10
   5-Carboxymethyl-2-hydroxymuconate -> 5-Carboxy-2-oxohept-3-enedioate  (cytosol)

4. 5 carboxy 2 oxohept 3 enedioate decarboxylation (OPTCCL)
   H+ + 5-Carboxy-2-oxohept-3-enedioate -> CO2 + 2-Hydroxyhepta-2-4-dienedioate  (cytosol)
   Genes: WP_028994451.1